EMBL GEMs Skermanella stibiiresistens SB22: Alanine and Aspartate Metabolism
Organism: Skermanella stibiiresistens SB22
7 reactions and 14 genes.
The model file names no subsystems; reactions are grouped by the subsystem or pathway that their identifiers have in BiGG, VMH, KEGG or MetaCyc, so a group may be only a fragment of its pathway.

reaction | equation | compartment | EC | gene rule | PMID
ALAR: Alanine racemase | L-Alanine <=> D-Alanine | cytosol | 5.1.1.1 | WP_037447068.1 | -
DAAD: D-Amino acid dehydrogenase | D-Alanine + Flavin adenine dinucleotide oxidized + H2O => Flavin adenine dinucleotide reduced + Ammonium + Pyruvate | cytosol | 1.4.99.1 | WP_051511489.1 | -
ALATA_L: L-alanine transaminase | 2-Oxoglutarate + L-Alanine <=> L-Glutamate + Pyruvate | cytosol | 2.6.1.2 | WP_037445810.1 or WP_037445952.1 or WP_084164920.1 | -
ASPTA: Aspartate transaminase | 2-Oxoglutarate + L-Aspartate <=> L-Glutamate + Oxaloacetate | cytosol | 2.6.1.1 | WP_037445810.1 or WP_037446056.1 or WP_037447371.1 or WP_037449873.1 or WP_037452958.1 or WP_037461571.1 | -
ASPTA6: E L-alanine-alpha-keto acid aminotransferase | L-Alanine + Oxaloacetate <=> L-Aspartate + Pyruvate | cytosol | 2.6.1.12 | WP_037455754.1 | -
ASNS1: Asparagine synthase (glutamine-hydrolysing) | L-Aspartate + ATP + L-Glutamine + H2O => AMP + L-Asparagine + L-Glutamate + H+ + Diphosphate | cytosol | 6.3.5.4 | WP_037449224.1 or WP_051511683.1 | -
ASPO1: L-aspartate oxidase | L-Aspartate + H2O + O2 => Hydrogen peroxide + Ammonium + Oxaloacetate | cytosol | 1.4.3.2 | WP_051512356.1 | -